Organism: Methanococcoides methylutens MM1. Proteins placed by automatic annotation (unreviewed entries).

Member: dTDP-4-dehydrorhamnose 3,5-epimerase (EC 5.1.3.13). Genes: MCMEM_2103 (A0A0E3SSH8)
  dTDP-4-dehydro-6-deoxy-alpha-D-glucose = dTDP-4-dehydro-beta-L-rhamnose [RHEA:16969]

Pathway: dTDP-L-rhamnose biosynthesis (carbohydrate biosynthesis) in Methanococcoides methylutens MM1.
